Organism: Daucus carota
Source: MapMan bin assignment (PLAZA 5.0)

Genes assigned to this bin (4):
DCAR_002613, DCAR_015978, DCAR_026875, DCAR_030350

MapMan bin: Phytohormone action > signalling peptides > NCRP (non-cysteine-rich-peptide) category > PNP-peptide activity > PNP peptide receptor (PNP-R)
Identifier: 11.10.1.12.2
Parent bin: Phytohormone action > signalling peptides > NCRP (non-cysteine-rich-peptide) category > PNP-peptide activity
